Thiamine diphosphate biosynthesis in Thermus thermophilus HB8

Class: Cofactor biosynthesis. Proteins placed by automatic annotation (unreviewed entries).

Sub-pathway: thiamine diphosphate from thiamine phosphate
Step 1 of 1: thiamine-phosphate kinase (EC 2.7.4.16). Genes: thiL (TTHA0424, Q5SL69)
  thiamine phosphate + ATP = thiamine diphosphate + ADP [RHEA:15913]
